RNA processing > pre-RNA splicing > spliceosome-associated non-snRNP MOS4-associated complex (MAC) > core components > component PRL1/MAC2
Manihot esculenta, MapMan bin assignment (MapMan store resource 540)

Identifier: 16.1.3.1.3
Parent bin: RNA processing > pre-RNA splicing > spliceosome-associated non-snRNP MOS4-associated complex (MAC) > core components

Genes assigned to this bin (1):
- LOC110611866 (protein pleiotropic regulatory locus 1)
